Galactose metabolism in Apibacter mensalis

Class: Carbohydrate metabolism. Proteins placed by automatic annotation (unreviewed entries).

Member: UDP-glucose 4-epimerase (EC 5.1.3.2). Genes: Ga0061079_10466 (A0A0X3AQ04)
  UDP-alpha-D-glucose = UDP-alpha-D-galactose [RHEA:22168]
